Organism: Rhodobacter sphaeroides 2.4.1
Source: GCF_000012905Cyc 28.1 (computationally predicted pathway/genome database)

Reaction steps:
1. D-glucopyranose 6-phosphate + NADP+ => 6-phospho D-glucono-1,5-lactone + NADPH + H+ (EC 1.1.1.49)
   enzyme: glucose-6-phosphate 1-dehydrogenase, encoded by zwf (RSP_2734)
2. 6-phospho D-glucono-1,5-lactone + H2O => H+ + D-gluconate 6-phosphate (EC 3.1.1.31)
   enzyme: 6-phosphogluconolactonase, encoded by pgl (RSP_2735)
3. D-gluconate 6-phosphate + NADP+ => D-ribulose 5-phosphate + CO2 + NADPH (EC 1.1.1.44)
   no enzyme is linked to this step in the database
4. D-ribulose 5-phosphate <=> D-xylulose 5-phosphate (EC 5.1.3.1)
   enzyme: Pentose-5-phosphate-3-epimerase, encoded by cbbE (RSP_2864)
5. D-ribulose 5-phosphate <=> D-ribose 5-phosphate (EC 5.3.1.6)
   enzyme: ribose-5-phosphate isomerase, encoded by cbbI (RSP_0359)
6. D-ribose 5-phosphate + D-xylulose 5-phosphate <=> D-sedoheptulose 7-phosphate + D-glyceraldehyde 3-phosphate (EC 2.2.1.1)
   enzyme: transketolase, encoded by tklB (RSP_3268), tktA (RSP_2956)
   enzyme: Transketolase, encoded by RSP_3974
   follows step 4
7. D-sedoheptulose 7-phosphate + D-glyceraldehyde 3-phosphate <=> β-D-fructofuranose 6-phosphate + D-erythrose 4-phosphate (EC 2.2.1.2)
   enzyme: transaldolase, encoded by RSP_0561
8. D-erythrose 4-phosphate + D-xylulose 5-phosphate <=> β-D-fructofuranose 6-phosphate + D-glyceraldehyde 3-phosphate (EC 2.2.1.1)
   enzyme: transketolase, encoded by tklB (RSP_3268), tktA (RSP_2956)
   enzyme: Transketolase, encoded by RSP_3974

Genes (8): zwf, pgl, cbbE, cbbI, tklB, RSP_3974, tktA, RSP_0561

Pathway name: pentose phosphate pathway

Identifier: PENTOSE-P-PWY
Synonyms: pentose shunt; hexose monophosphate shunt; phosphogluconate pathway; superpathway of oxidative and non-oxidative branches of pentose phosphate pathway
Pathway class: Pentose Phosphate Pathways
Part of: superpathway of glucose and xylose degradation
Sub-pathways: pentose phosphate pathway (non-oxidative branch); pentose phosphate pathway (oxidative branch) I
Evidence: computational
